One subsystem of EMBL GEMs Photobacterium jeanii R 40508, a genome-scale metabolic model of Photobacterium jeanii R 40508: 36 reactions and 55 genes.
The model file names no subsystems; reactions are grouped by the subsystem or pathway that their identifiers have in BiGG, VMH, KEGG or MetaCyc, so a group may be only a fragment of its pathway.

1. ATP synthase (four protons for one ATP) (periplasm), EC 3.6.3.14
   ADP [cytosol] + Phosphate [cytosol] + 4 H+ [periplasm] => ATP [cytosol] + 3 H+ [cytosol] + H2O [cytosol]
   Genes: WP_004730405.1 and WP_068334109.1 and WP_068334112.1 and WP_068334114.1 and WP_068334117.1 and WP_068334119.1 and WP_068334121.1 and WP_068334126.1

2. Cytochrome oxidase bd (ubiquinol-8: 2 protons)
   2 H+ [cytosol] + 0.5 O2 [cytosol] + Ubiquinol-8 [cytosol] => H2O [cytosol] + Ubiquinone-8 [cytosol] + 2 H+ [extracellular space]
   Genes: WP_068329070.1 and WP_068329073.1

3. Cytochrome oxidase bd (ubiquinol-8: 2 protons) (periplasm)
   2 H+ [cytosol] + 0.5 O2 [cytosol] + Ubiquinol-8 [cytosol] => H2O [cytosol] + Ubiquinone-8 [cytosol] + 2 H+ [periplasm]
   Genes: WP_068329070.1 and WP_068329073.1

4. Formate dehydrogenase (quinone-8: 2 protons), EC 1.2.2.1
   Formate [cytosol] + 3 H+ [cytosol] + Ubiquinone-8 [cytosol] => CO2 [cytosol] + Ubiquinol-8 [cytosol] + 2 H+ [extracellular space]
   Genes: WP_084406703.1

5. Glycerol-3-phosphate dehydrogenase (ubiquinone-8)
   Glycerol 3-phosphate + Ubiquinone-8 => Dihydroxyacetone phosphate + Ubiquinol-8  (cytosol)
   Genes: WP_068330464.1 or (WP_068332364.1 and WP_068332366.1) or (WP_068332364.1 and WP_068332366.1 and WP_068332369.1)

6. L-Lactate dehydrogenase (ubiquinone), EC 1.1.2.3
   L-Lactate + Ubiquinone-8 => Pyruvate + Ubiquinol-8  (cytosol)
   Genes: WP_068328362.1 and WP_068328364.1 and WP_068328366.1

7. NADH dehydrogenase (ubiquinone-8 )
   H+ + NADH + Ubiquinone-8 => NAD+ + Ubiquinol-8  (cytosol)
   Genes: WP_068330226.1

8. NADPH Quinone Reductase (Ubiquinone-8)
   H+ + NADPH + Ubiquinone-8 => NADP+ + Ubiquinol-8  (cytosol)
   Genes: WP_068327394.1 or WP_068330313.1

9. NAD transhydrogenase, EC 1.6.1.3
   NAD+ + NADPH => NADH + NADP+  (cytosol)
   Genes: WP_068326276.1 or (WP_068336454.1 and WP_068336455.1)

10. Nitrite Reductase (NADH), EC 1.7.1.4
   5 H+ + 3 NADH + Nitrite => 2 H2O + 3 NAD+ + Ammonium  (cytosol)
   Genes: WP_068327783.1 and WP_068327786.1

11. QRr
   H+ + NADPH + Ubiquinone => NADP+ + Ubiquinol  (cytosol)
   Genes: WP_068332837.1

12. Succinate dehyrdogenase
   FADH2 + Ubiquinone-8 => FAD + Ubiquinol-8  (cytosol)
   Genes: WP_068329269.1 and WP_068329272.1 and WP_068329280.1 and WP_068329283.1

13. Tetrathionate Dehydrogenase ubiquinone 8  periplasm
   Ubiquinol-8 [cytosol] + Tetrathionate [periplasm] => Ubiquinone-8 [cytosol] + 2 H+ [periplasm] + 2 Thiosulfate [periplasm]

14. NAD(P) transhydrogenase, EC 1.6.1.1
   NADH [cytosol] + NADP+ [cytosol] + 2 H+ [extracellular space] => 2 H+ [cytosol] + NAD+ [cytosol] + NADPH [cytosol]
   Genes: WP_068336454.1 and WP_068336455.1

15. NAD(P) transhydrogenase (periplasm), EC 1.6.1.1
   NADH [cytosol] + NADP+ [cytosol] + 2 H+ [periplasm] => 2 H+ [cytosol] + NAD+ [cytosol] + NADPH [cytosol]
   Genes: WP_068336454.1 and WP_068336455.1

16. Thioredoxin reductase (NADPH), EC 1.8.1.9
   H+ + NADPH + Oxidized thioredoxin => NADP+ + Reduced thioredoxin  (cytosol)
   Genes: WP_068328919.1 or WP_068332916.1 or WP_068333429.1 or (WP_068328919.1 and WP_068330412.1) or (WP_068328919.1 and WP_068332916.1)

17. CYO1b
   0.5 O2 + 2 Ferrocytochrome c C42H53FeN8O6S2 => H2O + 2 Ferricytochrome c  (cytosol)
   Genes: (WP_068327481.1 and WP_068327484.1 and WP_068327487.1 and WP_068327491.1) or (WP_068330470.1 and WP_068330471.1 and WP_068330472.1 and WP_068330473.1)

18. CYO1 KT
   2 H+ [cytosol] + Ubiquinol-8 [cytosol] + 2 Ferricytochrome c [cytosol] => Ubiquinone-8 [cytosol] + 2 H+ [periplasm] + 2 Ferrocytochrome c C42H53FeN8O6S2 [cytosol]
   Genes: WP_068330816.1 and WP_068330817.1 and WP_068330818.1

19. Cytochrome oxidase bd (menaquinol-8: 2 protons) (periplasm)
   2 H+ [cytosol] + Menaquinol 8 [cytosol] + 0.5 O2 [cytosol] => H2O [cytosol] + Menaquinone 8 [cytosol] + 2 H+ [periplasm]
   Genes: WP_068329070.1 and WP_068329073.1

20. Glycerol-3-phosphate dehydrogenase (menaquinone-8)
   Glycerol 3-phosphate + Menaquinone 8 => Dihydroxyacetone phosphate + Menaquinol 8  (cytosol)
   Genes: (WP_068332364.1 and WP_068332366.1) or (WP_068332364.1 and WP_068332366.1 and WP_068332369.1)

21. Dimethyl sulfoxide reductase (Menaquinol 8)
   Menaquinol 8 [cytosol] + Dimethyl sulfoxide [extracellular space] => Menaquinone 8 [cytosol] + Dimethyl sulfide [extracellular space] + H2O [extracellular space]
   Genes: WP_068335187.1 and WP_068335190.1

22. L-Lactate dehydrogenase (menaquinone), EC 1.1.2.3
   L-Lactate + Menaquinone 8 => Menaquinol 8 + Pyruvate  (cytosol)
   Genes: WP_068328362.1 and WP_068328364.1 and WP_068328366.1

23. Dimethyl sulfoxide reductase (Menaquinol 8) (periplasm)
   Menaquinol 8 [cytosol] + Dimethyl sulfoxide [periplasm] => Menaquinone 8 [cytosol] + Dimethyl sulfide [periplasm] + H2O [periplasm]
   Genes: WP_068335187.1 and WP_068335190.1

24. NADH dehydrogenase (menaquinone-8 & 0 protons)
   H+ + Menaquinone 8 + NADH => Menaquinol 8 + NAD+  (cytosol)
   Genes: WP_068330054.1 or WP_068330226.1

25. Trimethylamine N-oxide reductase (menaquinol 8)
   Menaquinol 8 [cytosol] + H+ [extracellular space] + Trimethylamine N-oxide [extracellular space] => Menaquinone 8 [cytosol] + H2O [extracellular space] + Trimethylamine [extracellular space]
   Genes: (WP_068326877.1 and WP_068326880.1) or (WP_068335187.1 and WP_068335190.1)

26. NADPH Quinone Reductase (Menaquinone-8)
   H+ + Menaquinone 8 + NADPH => Menaquinol 8 + NADP+  (cytosol)
   Genes: WP_068327394.1 or WP_068330054.1

27. Trimethylamine N-oxide reductase (menaquinol 8) (periplasm)
   Menaquinol 8 [cytosol] + H+ [periplasm] + Trimethylamine N-oxide [periplasm] => Menaquinone 8 [cytosol] + H2O [periplasm] + Trimethylamine [periplasm]
   Genes: (WP_068326877.1 and WP_068326880.1) or (WP_068335187.1 and WP_068335190.1)

28. Dimethyl sulfoxide reductase (Demethylmenaquinol 8)
   2-Demethylmenaquinol 8 [cytosol] + Dimethyl sulfoxide [extracellular space] => 2-Demethylmenaquinone 8 [cytosol] + Dimethyl sulfide [extracellular space] + H2O [extracellular space]
   Genes: WP_068335187.1 and WP_068335190.1

29. Glycerol-3-phosphate dehydrogenase (demethylmenaquinone-8), EC 1.1.99.5
   2-Demethylmenaquinone 8 + Glycerol 3-phosphate => 2-Demethylmenaquinol 8 + Dihydroxyacetone phosphate  (cytosol)
   Genes: (WP_068332364.1 and WP_068332366.1) or (WP_068332364.1 and WP_068332366.1 and WP_068332369.1)

30. Dimethyl sulfoxide reductase (Demethylmenaquinol 8) (periplasm)
   2-Demethylmenaquinol 8 [cytosol] + Dimethyl sulfoxide [periplasm] => 2-Demethylmenaquinone 8 [cytosol] + Dimethyl sulfide [periplasm] + H2O [periplasm]
   Genes: WP_068335187.1 and WP_068335190.1

31. NADH dehydrogenase (demethylmenaquinone-8 & 0 protons)
   2-Demethylmenaquinone 8 + H+ + NADH => 2-Demethylmenaquinol 8 + NAD+  (cytosol)
   Genes: WP_068330226.1

32. Trimethylamine N-oxide reductase (demethylmenaquinol 8)
   2-Demethylmenaquinol 8 [cytosol] + H+ [extracellular space] + Trimethylamine N-oxide [extracellular space] => 2-Demethylmenaquinone 8 [cytosol] + H2O [extracellular space] + Trimethylamine [extracellular space]
   Genes: (WP_068326877.1 and WP_068326880.1) or (WP_068335187.1 and WP_068335190.1)

33. NADPH Quinone Reductase (2-Demethylmenaquinone-8)
   2-Demethylmenaquinone 8 + H+ + NADPH => 2-Demethylmenaquinol 8 + NADP+  (cytosol)
   Genes: WP_068327394.1

34. Trimethylamine N-oxide reductase (demethylmenaquinol 8) (periplasm)
   2-Demethylmenaquinol 8 [cytosol] + H+ [periplasm] + Trimethylamine N-oxide [periplasm] => 2-Demethylmenaquinone 8 [cytosol] + H2O [periplasm] + Trimethylamine [periplasm]
   Genes: (WP_068326877.1 and WP_068326880.1) or (WP_068335187.1 and WP_068335190.1)

35. Fumarate reductase
   Fumarate + Ubiquinol-8 => Ubiquinone-8 + Succinate  (cytosol)
   Genes: WP_068330748.1 and WP_068330749.1 and WP_068330750.1 and WP_068330751.1

36. Succinate dehydrogenase (irreversible)
   Ubiquinone-8 + Succinate => Fumarate + Ubiquinol-8  (cytosol)
   Genes: WP_068329269.1 and WP_068329272.1 and WP_068329280.1 and WP_068329283.1

Genes: WP_004730405.1, WP_068334109.1, WP_068334112.1, WP_068334114.1, WP_068334117.1, WP_068334119.1, WP_068334121.1, WP_068334126.1, WP_068327481.1, WP_068327484.1, WP_068327487.1, WP_068327491.1, WP_068330470.1, WP_068330471.1, WP_068330472.1, WP_068330473.1, WP_068330816.1, WP_068330817.1, WP_068330818.1, WP_068329070.1, WP_068329073.1, WP_068335187.1, WP_068335190.1, WP_084406703.1, WP_068330748.1, WP_068330749.1, WP_068330750.1, WP_068330751.1, WP_068330464.1, WP_068332364.1, WP_068332366.1, WP_068332369.1, WP_068328362.1, WP_068328364.1, WP_068328366.1, WP_068330054.1, WP_068330226.1, WP_068327394.1, WP_068330313.1, WP_068326276.1, WP_068336454.1, WP_068336455.1, WP_068327783.1, WP_068327786.1, WP_068332837.1, WP_068329269.1, WP_068329272.1, WP_068329280.1, WP_068329283.1, WP_068326877.1, WP_068326880.1, WP_068328919.1, WP_068332916.1, WP_068333429.1, WP_068330412.1

Subsystem: Oxidative Phosphorylation